Organism: Mus musculus (translated from human by orthology)

Regulation collected from pathway and interaction resources:
1. Egfr (Epidermal growth factor receptor) activates [this gene product] [AlzPathway, BioGRID, CancerCellMap, CellCall, CellPhoneDB, Cui2007, DIP, HINT, HPMR, HPRD, IntAct, Lit-BM-17, NetPath, PhosphoPoint, Ramilowski2015, SPIKE, Wang; PMID 18270696, 12093292, 26280537, 3494473, 10085134, 10970856, 11684674, 17697999, 18427122, 21822280, 8663535, 12297050, 12620237, 15837620, 15950906, 20837704, 21439278, 23597562, 25453753, 2790960, 28988771, 34846302, 35232398, 36781849, 8413296, 8420971, 9725626, 6289330, 10788520, 15620700, 16274239, 25241761, 30083275, 9135143, 18271526, 19531499, 25080504, 17145710]
2. Grb2 (Growth factor receptor-bound protein 2) activates [this gene product] [ACSN, HPRD, NetPath, Wang; PMID 17673906, 10973965, 19531499]
3. Cpm (Carboxypeptidase M) acts on [this gene product] [HPRD, HPRD-phos; PMID 7615511, 8796265]
4. Adam10 (Disintegrin and metalloproteinase domain-containing protein 10) activates [this gene product] [SIGNOR; PMID 26284334]
5. Adam12 (Disintegrin and metalloproteinase domain-containing protein 12) activates [this gene product] [Cui2007, HPRD, Wang; PMID 11786904]
6. Cbl (E3 ubiquitin-protein ligase CBL) activates [this gene product] [NetPath, Wang; PMID 19531499]
7. Cblb (E3 ubiquitin-protein ligase CBL-B) activates [this gene product] [NetPath, Wang; PMID 19531499]
8. Erbb2 (Receptor tyrosine-protein kinase erbB-2) acts on [this gene product] [CellCall, HPRD, PhosphoPoint, Ramilowski2015; PMID 12093292]
9. Erbb3 (Receptor tyrosine-protein kinase erbB-3) acts on [this gene product] [CellCall, HPRD, PhosphoPoint, Ramilowski2015; PMID 12093292]
10. Signalling regulators without a cited paper, each activates [this gene product]: Ap2a1, Ap2a2, Ap2s1, Blk, Edn1, Ednra, Eps15, Fgr, Fyn, Hck, Lck, Ldlrap1, Lyn, Mapk1, Mapk3, Picalm, Ptpn11, Ptpn6, Sh3glb1, Sh3glb2, Sh3kbp1, Src, Stambp, Ube2d1, Ube2d2, Ube2d3, Usp8, Uts2r, Yes1 [Wang]
11. Signalling regulators without a cited paper, each inhibits [this gene product]: Cdh1, Ctnna1, Ctnnb1, Ctnnd1, Ifna1, Ifna11, Ifna12, Ifna13, Ifna14, Ifna15, Ifna16, Ifna2, Ifna4, Ifna5, Ifna6, Ifna7, Ifna9, Ifnab, Lrig1, Map3k1, Pag1, Ptpn1, Ptpn2, Tgfb1 [Wang]; Spry1 [Cui2007, Wang]
12. Signalling regulators without a cited paper, each acts on [this gene product]: Erbb4 [CellCall, Ramilowski2015]
13. Sp1 induces transcription of [this gene product] [ExTRI, TRRUST, DoRothEA confidence D; PMID 10973489, 1282800, 12954631, 14518567, 15533438, 18365874, 19853299, 2833511, 3283124, 8943318, 9164849]
14. Ar (Androgen receptor) induces transcription of [this gene product] [ExTRI, HTRIdb; PMID 14662770, 15590903, 17374439, 18212060, 18511414, 18692155, 7522959, 8580999, 20610535]
15. Esr1 (Estrogen receptor) induces transcription of [this gene product] [ExTRI, KEGG, KEGG-MEDICUS, PAZAR, RegNetwork, TRED, DoRothEA confidence A; PMID 10894157, 15075211, 19423651, 20889718, 8770893]
16. E2f1 (Transcription factor E2F1) induces transcription of [this gene product] [GEREDB, PAZAR, RegNetwork, TRED, DoRothEA confidence A; PMID 19276347]
17. Yy1 (Transcriptional repressor protein YY1) induces transcription of [this gene product] [GEREDB, Pavlidis2021, TFactS; PMID 9687156]
18. Transcription factors without a cited paper, each induces transcription of [this gene product]: Esr2 [KEGG-MEDICUS]
19. Cleavage at Leu1023 by Cpm [HPRD; PMID 7615511, 8796265]
20. Binding partners, no direction known: [this gene product] [HINT, HPRD, NetPath; PMID 11438527, 28988771, 9188692, 19531499, 3494473]; Lmna [HPRD, Lit-BM-17; PMID 16248985]; Sos2 [ACSN, NetPath; PMID 17673906, 19531499]; Ubb [NetPath, Wang; PMID 19531499]

Target: Egf
Identifier: P01132
Protein name: Pro-epidermal growth factor